Streptomycin biosynthesis - Hymenobacter cellulosivorans
KEGG pathway hcf00521
Organism: Hymenobacter cellulosivorans (Prokaryotes > Bacteria > Bacteroidota > Hymenobacter)
Projected from a reference pathway through KEGG orthologs, so not all of it need apply to this organism.
Only part of this genome's gene assignments is listed here.
Class: Metabolism > Biosynthesis of other secondary metabolites

[dTDP-L-Rha biosynthesis, Glc-1P => dTDP-L-Rha (module M00793, complete in this genome)]
1. D-Glucose 1-phosphate => dTDP-glucose. dTTP + D-Glucose 1-phosphate <=> Diphosphate + dTDP-glucose (R02328, EC 2.7.7.24). Catalysed by glucose-1-phosphate thymidylyltransferase: MUN80_01700, rfbA (MUN80_05730), MUN80_06565.
2. dTDP-glucose => dTDP-4-oxo-6-deoxy-D-glucose. dTDP-glucose <=> dTDP-4-oxo-6-deoxy-D-glucose + H2O (R06513, EC 4.2.1.46). Catalysed by dTDP-glucose 4,6-dehydratase: rfbB (MUN80_05720), MUN80_10480.
3. dTDP-4-oxo-6-deoxy-D-glucose <=> dTDP-4-dehydro-beta-L-rhamnose (R06514, EC 5.1.3.13). Catalysed by dTDP-4-dehydrorhamnose 3,5-epimerase: rfbC (MUN80_02230), rfbC (MUN80_13610).
4. dTDP-4-dehydro-beta-L-rhamnose => dTDP-L-rhamnose. dTDP-L-rhamnose + NADP+ <=> dTDP-4-dehydro-beta-L-rhamnose + NADPH + H+ (R02777, EC 1.1.1.133). Catalysed by dTDP-4-dehydrorhamnose reductase: MUN80_00135, MUN80_00695, MUN80_00700, rfbD (MUN80_09555).

[Further reactions]
- D-Glucose 1-phosphate <=> D-Glucose 6-phosphate (R08639, EC 5.4.2.2). Catalysed by phosphoglucomutase: MUN80_22100.
- 1D-myo-Inositol 3-phosphate => myo-Inositol. 1D-myo-Inositol 3-phosphate + H2O <=> myo-Inositol + Orthophosphate (R01187, EC 3.1.3.25). Catalysed by myo-inositol-1(or 4)-monophosphatase: MUN80_04805.

[Modules complete in this genome]
- dTDP-L-Rha biosynthesis, Glc-1P => dTDP-L-Rha (M00793)
